Amino acid metabolism > biosynthesis > pyruvate family > alanine > alanine aminotransferase
Anthoceros agrestis, MapMan bin assignment (PLAZA 5.0)

Identifier: 4.1.3.1.1
Parent bin: Amino acid metabolism > biosynthesis > pyruvate family > alanine

Genes assigned to this bin (1):
- AagrBONN_evm.TU.Sc2ySwM_228.3518
